Organism: Mus musculus (translated from human by orthology)
Evidence: text mining, prediction, high-throughput screens or automatic expansion of pathway diagrams; not curated as such by hand

Text-mined or predicted regulation:
- Transcription factors without a cited paper, each regulates transcription of [this gene product]: Ahr, Ascl1, Crem, Hif1a, Lyl1, Nme2, Nr4a1, Runx3, Smad4, Tcf7, Znf143 [ReMap, DoRothEA confidence D]; Cebpa, Egr1, Esr1, Fos, Foxa1, Gata3, Hnf4a, Mitf, Prdm14, Stat1, Tal1, Tfap2c, Znf263 [PAZAR, DoRothEA confidence D]; Ctcf [PAZAR, ReMap, DoRothEA confidence B]; Erg [ARACNe-GTEx, ReMap, DoRothEA confidence C]; Ets1 [ARACNe-GTEx, PAZAR, DoRothEA confidence D]

Target: Sv2b
Identifier: Q8BG39
Protein name: Synaptic vesicle glycoprotein 2B